A KEGG organism pathway
Organism: Sulfuracidifex metallicus (Prokaryotes > Archaea > Thermoproteota > Sulfuracidifex)
The steps and any description are KEGG's general ones. This genome's genes are matched to them by orthology.

## Reaction sequence 1 (genes listed for only part of it)
1. Uroporphyrinogen III => Precorrin 2. 2 S-Adenosyl-L-methionine + Uroporphyrinogen III <=> 2 S-Adenosyl-L-homocysteine + Precorrin 2 (R03194, EC 2.1.1.107). Catalysed by uroporphyrin-III C-methyltransferase: cobA (RQ359_001797).
2. Precorrin 2 => Sirohydrochlorin. Precorrin 2 + NAD+ <=> Sirohydrochlorin + NADH + H+ (R03947, EC 1.3.1.76). Catalysed by precorrin-2 dehydrogenase: RQ359_002344.
3. Sirohydrochlorin => Cobalt-sirohydrochlorin. Sirohydrochlorin + Cobalt ion <=> Cobalt-sirohydrochlorin + 2 H+ (R05807, EC 4.99.1.3). Catalysed by sirohydrochlorin cobaltochelatase: RQ359_000431.
4. Cobalt-sirohydrochlorin => Cobalt-factor III. Cobalt-sirohydrochlorin + S-Adenosyl-L-methionine <=> Cobalt-factor III + S-Adenosyl-L-homocysteine (R05808, EC 2.1.1.151). Catalysed by precorrin-2/cobalt-factor-2 C20-methyltransferase: RQ359_000314.
5. Cobalt-factor III => Cobalt-precorrin 4. S-Adenosyl-L-methionine + Cobalt-factor III + Reduced acceptor <=> S-Adenosyl-L-homocysteine + Cobalt-precorrin 4 + Acceptor (R11580, EC 2.1.1.272). Catalysed by precorrin-3B C17-methyltransferase / cobalt-factor III methyltransferase: RQ359_000317.
6. Cobalt-precorrin 4 => Cobalt-precorrin 5A. Cobalt-precorrin 4 + S-Adenosyl-L-methionine <=> Cobalt-precorrin 5A + S-Adenosyl-L-homocysteine (R05810, EC 2.1.1.271). Catalysed by precorrin-4/cobalt-precorrin-4 C11-methyltransferase: cobM (RQ359_000313).
7. Cobalt-precorrin 5A => Cobalt-precorrin 5B. Cobalt-precorrin 5A + H2O <=> Cobalt-precorrin 5B + Acetaldehyde (R07772, EC 3.7.1.12). Catalysed by cobalt-precorrin 5A hydrolase: cbiG (RQ359_000312), RQ359_002307.
8. Cobalt-precorrin 5B => Cobalt-precorrin 6. Cobalt-precorrin 5B + S-Adenosyl-L-methionine <=> Cobalt-precorrin 6 + S-Adenosyl-L-homocysteine (R07773, EC 2.1.1.195). Catalysed by cobalt-precorrin-5B (C1)-methyltransferase: cbiD (RQ359_000316).
9. Cobalt-precorrin 6 => Cobalt-dihydro-precorrin 6. Reaction R05812. No gene is listed for this step.
10. Cobalt-dihydro-precorrin 6 => Cobalt-precorrin 7. Cobalt-dihydro-precorrin 6 + S-Adenosyl-L-methionine <=> Cobalt-precorrin 7 + S-Adenosyl-L-homocysteine + CO2 (R07774, EC 2.1.1.196). Catalysed by cobalt-precorrin-6B (C15)-methyltransferase: cbiT (RQ359_000315).
11. Cobalt-precorrin 7 => Cobalt-precorrin 8. Cobalt-precorrin 7 + S-Adenosyl-L-methionine <=> Cobalt-precorrin 8 + S-Adenosyl-L-homocysteine (R07775, EC 2.1.1.289). Catalysed by cobalt-precorrin-7 (C5)-methyltransferase: cbiE (RQ359_000311).
12. Cobalt-precorrin 8 <=> Cobyrinate (R05814, EC 5.4.99.60). Catalysed by precorrin-8X/cobalt-precorrin-8 methylmutase: RQ359_000318.
13. Cobyrinate => Cob(II)yrinate a,c diamide. Cobyrinate + 2 L-Glutamine + 2 ATP + 2 H2O <=> Cob(II)yrinate a,c diamide + 2 L-Glutamate + 2 ADP + 2 Orthophosphate (R05815, EC 6.3.5.11). Catalysed by cobyrinic acid a,c-diamide synthase: RQ359_000436.

## Reaction sequence 2 (genes listed for only part of it)
1. L-Glutamyl-tRNA(Glu) => (S)-4-Amino-5-oxopentanoate. L-Glutamyl-tRNA(Glu) + NADPH + H+ <=> (S)-4-Amino-5-oxopentanoate + tRNA(Glu) + NADP+ (R04109, EC 1.2.1.70). Catalysed by glutamyl-tRNA reductase: RQ359_002345.
2. (S)-4-Amino-5-oxopentanoate => 5-Aminolevulinate. 5-Aminolevulinate <=> (S)-4-Amino-5-oxopentanoate (R02272, EC 5.4.3.8). Catalysed by glutamate-1-semialdehyde 2,1-aminomutase: RQ359_001957, hemL (RQ359_002347).
3. 5-Aminolevulinate => Porphobilinogen. 2 5-Aminolevulinate <=> Porphobilinogen + 2 H2O (R00036, EC 4.2.1.24). Catalysed by porphobilinogen synthase: hemB (RQ359_002346).
4. Porphobilinogen => Hydroxymethylbilane. 4 Porphobilinogen + H2O <=> Hydroxymethylbilane + 4 Ammonia (R00084, EC 2.5.1.61). Catalysed by hydroxymethylbilane synthase: hemC (RQ359_002348).
5. Hydroxymethylbilane => Uroporphyrinogen III. Hydroxymethylbilane <=> Uroporphyrinogen III + H2O (R03165, EC 4.2.1.75). Catalysed by uroporphyrinogen-III synthase: RQ359_002349.
6. Uroporphyrinogen III => Precorrin 2. Reaction R03194 (cobA), as in step 1 of reaction sequence 1.
7. Precorrin 2 => Sirohydrochlorin. Reaction R03947 (RQ359_002344), as in step 2 of reaction sequence 1.
8. Sirohydrochlorin => Siroheme. Reaction R02864. No gene is listed for this step.

## Reaction sequence 3 (genes listed for only part of it)
1. Cob(II)yrinate a,c diamide => Adenosyl cobyrinate a,c diamide. 2 ATP + 2 Cob(II)yrinate a,c diamide + [Reduced NADPH---hemoprotein reductase] <=> 2 Triphosphate + 2 Adenosyl cobyrinate a,c diamide + [Oxidized NADPH---hemoprotein reductase] (R12184, EC 2.5.1.17). Catalysed by cob(I)alamin adenosyltransferase: RQ359_000601, RQ359_000673.
2. Adenosyl cobyrinate a,c diamide => Adenosyl cobyrinate hexaamide. Adenosyl cobyrinate a,c diamide + 4 L-Glutamine + 4 ATP + 4 H2O <=> Adenosyl cobyrinate hexaamide + 4 L-Glutamate + 4 Orthophosphate + 4 ADP (R05225, EC 6.3.5.10). Catalysed by adenosylcobyric acid synthase: RQ359_002162.
3. Adenosyl cobyrinate hexaamide => Adenosyl cobinamide. ATP + Adenosyl cobyrinate hexaamide + (R)-1-Aminopropan-2-ol <=> ADP + Orthophosphate + Adenosyl cobinamide (R07302, EC 6.3.1.10). Catalysed by adenosylcobinamide-phosphate synthase: RQ359_002164.
4. Adenosyl cobinamide => Adenosyl cobinamide phosphate. Reaction R05221 or R06558. No gene is listed for this step.
Alternative to steps 3-4: Adenosyl cobyrinate hexaamide => Adenosyl cobinamide phosphate. Adenosyl cobyrinate hexaamide + D-1-Aminopropan-2-ol O-phosphate + ATP <=> Adenosyl cobinamide phosphate + ADP + Orthophosphate (R06529, EC 6.3.1.10). Catalysed by adenosylcobinamide-phosphate synthase: RQ359_002164.
5. Adenosyl cobinamide phosphate => Adenosine-GDP-cobinamide. Adenosyl cobinamide phosphate + GTP <=> Adenosine-GDP-cobinamide + Diphosphate (R05222, EC 2.7.7.62). Catalysed by adenosylcobinamide-phosphate guanylyltransferase: RQ359_002227.
6. New starting compound: Dimethylbenzimidazole => N1-(5-Phospho-alpha-D-ribosyl)-5,6-dimethylbenzimidazole. Reaction R04148. No gene is listed for this step.
7. N1-(5-Phospho-alpha-D-ribosyl)-5,6-dimethylbenzimidazole => alpha-Ribazole. Reaction R04594. No gene is listed for this step.
8. Adenosine-GDP-cobinamide + alpha-Ribazole => Cobamide coenzyme. Cobamide coenzyme + GMP <=> Adenosine-GDP-cobinamide + alpha-Ribazole (R05223, EC 2.7.8.26). Catalysed by adenosylcobinamide-GDP ribazoletransferase: cobS (RQ359_002163).

## Reaction sequence 4 (genes listed for only part of it)
1. Uroporphyrinogen III => Precorrin 2. Reaction R03194 (cobA), as in step 1 of reaction sequence 1.
2. Precorrin 2 => Precorrin 3A. S-Adenosyl-L-methionine + Precorrin 2 <=> S-Adenosyl-L-homocysteine + Precorrin 3A + H+ (R03948, EC 2.1.1.130). Catalysed by precorrin-2/cobalt-factor-2 C20-methyltransferase: RQ359_000314.
3. Precorrin 3A => Precorrin 3B. Reaction R05217. No gene is listed for this step.
4. Precorrin 3B => Precorrin 4. S-Adenosyl-L-methionine + Precorrin 3B <=> S-Adenosyl-L-homocysteine + Precorrin 4 (R05180, EC 2.1.1.131). Catalysed by precorrin-3B C17-methyltransferase / cobalt-factor III methyltransferase: RQ359_000317.
5. Precorrin 4 => Precorrin 5. S-Adenosyl-L-methionine + Precorrin 4 <=> S-Adenosyl-L-homocysteine + Precorrin 5 (R05181, EC 2.1.1.133). Catalysed by precorrin-4/cobalt-precorrin-4 C11-methyltransferase: cobM.
6. Precorrin 5 => Precorrin 6X. Reaction R05219. No gene is listed for this step.
7. Precorrin 6X => Precorrin 6Y. Reaction R05150. No gene is listed for this step.
8. Precorrin 6Y => Precorrin 8X. Reaction R05149. No gene is listed for this step.
9. Precorrin 8X <=> Hydrogenobyrinate (R05177, EC 5.4.99.61). Catalysed by precorrin-8X/cobalt-precorrin-8 methylmutase: RQ359_000318.
10. Hydrogenobyrinate => Hydrogenobyrinate a,c diamide. Hydrogenobyrinate + 2 L-Glutamine + 2 ATP + 2 H2O <=> Hydrogenobyrinate a,c diamide + 2 Orthophosphate + 2 L-Glutamate + 2 ADP (R05224, EC 6.3.5.9). Catalysed by cobyrinic acid a,c-diamide synthase: RQ359_000436.
11. Hydrogenobyrinate a,c diamide => Cob(II)yrinate a,c diamide. Reaction R05227. No gene is listed for this step.

## Reaction sequence 5 (genes listed for only part of it)
1. Siroheme => 12,18-Didecarboxysiroheme. Reaction R12000. No gene is listed for this step.
2. 12,18-Didecarboxysiroheme <=> Fe-coproporphyrin III (R12001). Catalysed by Fe-coproporphyrin III synthase: RQ359_002057.
3. Fe-coproporphyrin III => Heme. Fe-coproporphyrin III + 2 S-Adenosyl-L-methionine <=> Heme + 2 CO2 + 2 5'-Deoxyadenosine + 2 L-Methionine (R12002, EC 1.3.98.6). Catalysed by AdoMet-dependent heme synthase: RQ359_002058.

## Further reactions
L-Glutamate => L-Glutamyl-tRNA(Glu). tRNA(Glu) + L-Glutamate + ATP <=> L-Glutamyl-tRNA(Glu) + Diphosphate + AMP (R05578, EC 6.1.1.17). Catalysed by glutamyl-tRNA synthetase: RQ359_002272.
Cob(I)yrinate a,c diamide => Adenosyl cobyrinate a,c diamide. Cob(I)yrinate a,c diamide + ATP <=> Adenosyl cobyrinate a,c diamide + Triphosphate (R05220, EC 2.5.1.17). Catalysed by cob(I)alamin adenosyltransferase: RQ359_000601, RQ359_000673.
Heme => Heme O. Heme + H2O + trans,trans-Farnesyl diphosphate <=> Heme O + Diphosphate (R07411, EC 2.5.1.141). Catalysed by heme o synthase: cyoE (RQ359_000538).
Adenosyl cobinamide => Adenosyl cobyrinate hexaamide. Adenosyl cobyrinate hexaamide + (R)-1-Aminopropan-2-ol <=> Adenosyl cobinamide + H2O (R05226, EC 3.5.1.90). Catalysed by adenosylcobinamide hydrolase: RQ359_001368.
Cob(I)alamin => Cobamide coenzyme. ATP + Cob(I)alamin <=> Triphosphate + Cobamide coenzyme (R01492, EC 2.5.1.17). Catalysed by cob(I)alamin adenosyltransferase: RQ359_000601, RQ359_000673.
Cobinamide => Adenosyl cobinamide. ATP + Cobinamide <=> Triphosphate + Adenosyl cobinamide (R07268, EC 2.5.1.17). Catalysed by cob(I)alamin adenosyltransferase: RQ359_000601, RQ359_000673.

Name of this pathway: Porphyrin metabolism - Sulfuracidifex metallicus
KEGG pathway smet00860
Class: Metabolism > Metabolism of cofactors and vitamins

Porphyrins are a group of chemical compounds with the backbone ring structure consisting of four linked pyrrole units. Metal complexes of porphyrins, as well as those of corrinoids with the one-carbon shorter ring structure, play important biological roles. They include iron-containing heme, magnesium-containing chlorophyll, nickel-containing coenzyme F430 and cobalt-containing cobamide (such as vitamin B12 coenzyme) as shown in this map.
